Organism: Physcomitrium patens
Source: MapMan bin assignment (PLAZA 5.0)

Catalytic component NAA30 (2):
LOC112294984, LOC112274275

Auxiliary component NAA35 (1):
LOC112278100

MapMan bin: Protein modification > acetylation > NatC N-terminal acetylase complex
Identifier: 18.2.3
Parent bin: Protein modification > acetylation
Child terms with annotated genes: Protein modification > acetylation > NatC N-terminal acetylase complex > catalytic component NAA30 (2); Protein modification > acetylation > NatC N-terminal acetylase complex > auxiliary component NAA35 (1)
